A KEGG organism pathway
Organism: Lolium rigidum (rigid ryegrass) (Eukaryotes > Plants > Monocots > Grass family)
The steps and any description are KEGG's general ones. This genome's genes are matched to them by orthology.

Reactions
- 5-Carboxy-2-pentenoyl-CoA => (3S)-3-Hydroxyadipyl-CoA. 5-Carboxy-2-pentenoyl-CoA + H2O <=> (3S)-3-Hydroxyadipyl-CoA (R06942, EC 4.2.1.17). Catalysed by enoyl-CoA hydratase: 124681296, 124698236, 124702337, 124702340.
- (3S)-3-Hydroxyadipyl-CoA => 3-Oxoadipyl-CoA. (3S)-3-Hydroxyadipyl-CoA + NAD+ <=> 3-Oxoadipyl-CoA + NADH + H+ (R06941, EC 1.1.1.157). Catalysed by 3-hydroxybutyryl-CoA dehydrogenase: 124666193, 124680834.
- Phenylpyruvate <=> L-Phenylalanine. L-Phenylalanine + 2-Oxoglutarate <=> Phenylpyruvate + L-Glutamate (R00694, EC 2.6.1.1, 2.6.1.5, 2.6.1.9). Catalysed by aspartate aminotransferase, chloroplastic: 124693383; tyrosine aminotransferase: 124664043, 124685390, 124685425, 124688665, 124693351, 124698943, 124702608, 124703070; histidinol-phosphate aminotransferase: 124692969; aspartate aminotransferase, cytoplasmic: 124660357; aspartate aminotransferase, mitochondrial: 124686911, 124693416, 124693425; bifunctional aspartate aminotransferase and glutamate/aspartate-prephenate aminotransferase: 124707469.
- Phenylpyruvate => 2-Hydroxyphenylacetate. Phenylpyruvate + Oxygen <=> 2-Hydroxyphenylacetate + CO2 (R01372, EC 1.13.11.27). Catalysed by 4-hydroxyphenylpyruvate dioxygenase: 124671014, 124671051, 124671076, 124686481, 124691187, 124704373, 124704540.
- Phenylpyruvate <=> 2-Hydroxy-3-phenylpropenoate (R01378, EC 5.3.2.1). Catalysed by phenylpyruvate tautomerase: 124652546, 124653099, 124684085, 124684193.
- 2-Phenylacetamide => Phenylacetic acid. 2-Phenylacetamide + H2O <=> Phenylacetic acid + Ammonia (R02540, EC 3.5.1.4). Catalysed by amidase: 124673432, 124674929, 124675913, 124679153, 124699805.
- L-Phenylalanine => trans-Cinnamate. L-Phenylalanine <=> trans-Cinnamate + Ammonia (R00697, EC 4.3.1.24, 4.3.1.25). Catalysed by phenylalanine ammonia-lyase: 124660634, 124660745, 124661086, 124661149, 124665331, 124667241, 124667243, 124671371, 124673965, 124674091, 124676164, 124676165, 124676660, 124676972, 124678149, 124678150, 124678980, 124687892, 124687903, 124692160, 124692161, 124692183, 124692569, 124692571, 124692591; phenylalanine/tyrosine ammonia-lyase: 124658175, 124658180, 124692572, 124692590.
- L-Phenylalanine => Phenethylamine. L-Phenylalanine <=> Phenethylamine + CO2 (R00699, EC 4.1.1.28). Catalysed by aromatic-L-amino-acid/L-tryptophan decarboxylase: 124654969, 124654976, 124654986, 124654996, 124658894, 124677694, 124678760, 124680876, 124683164, 124686961, 124689943.
- Phenethylamine <=> Phenylacetaldehyde. Phenethylamine + Oxygen + H2O <=> Phenylacetaldehyde + Ammonia + Hydrogen peroxide (R02613, EC 1.4.3.21). Catalysed by primary-amine oxidase: 124652198, 124672575, 124672729, 124673834, 124674757, 124675541, 124676862, 124677054, 124678829, 124678830, 124678968, 124692745.

This pathway is Phenylalanine metabolism - Lolium rigidum (rigid ryegrass).
KEGG pathway lrd00360
Class: Metabolism > Amino acid metabolism
